Organism: Homo sapiens
Evidence: text mining, prediction, high-throughput screens or automatic expansion of pathway diagrams; not curated as such by hand

Text-mined or predicted regulation:
1. Transcription factors without a cited paper, each regulates transcription of [this gene product]: ADNP, GTF2B, NR4A1, TERF2 [ReMap, DoRothEA confidence D]; ATF3, NFE2, USF1, USF2 [ENCODE-proximal]

Target: SPPL3
Identifier: Q8TCT6
Protein name: Signal peptide peptidase-like 3